Organism: Zea mays
Source: MapMan bin assignment (MapMan store resource 537)

Genes assigned to this bin (1):
- LOC100191936 (SWI/SNF, matrix-associated, actin-dependent regulator of chromatin subfamily B member 1)

MapMan bin: Chromatin organisation > nucleosome remodeling > SWI/SNF chromatin remodeling complexes > core modules > component BSH
Identifier: 12.4.1.1.5
Parent bin: Chromatin organisation > nucleosome remodeling > SWI/SNF chromatin remodeling complexes > core modules
